TRNA-queuosine biosynthesis in Naumannella halotolerans

Class: tRNA modification. Proteins placed by automatic annotation (unreviewed entries).

Member: tRNA-guanosine(34) preQ1 transglycosylase (EC 2.4.2.29). Genes: tgt (CLV29_1527, A0A4R7J8Q2)
  7-aminomethyl-7-carbaguanine + guanosine(34) in tRNA = 7-aminomethyl-7-carbaguanosine(34) in tRNA + guanine [RHEA:24104]
